Methionine and cysteine metabolism in Bittarella massiliensis GD6
Subsystem of AGORA2 Bittarella massiliensis GD6, a genome-scale metabolic model of Bittarella massiliensis GD6, version 2.01. It holds 16 reactions and 15 genes.

reaction | equation | compartment | EC | gene rule | PMID
Adenosylhomocysteinase | S-Adenosyl-L-homocysteine + Water <=> Adenosine + L-homocysteine | cytosol | 3.3.1.1 | BN3266_RS09695 or BN3266_RS05410 | -
O-Acetyl-L-homoserine acetate-lyase | O-Acetyl-L-homoserine + Reduced thioredoxin + thiosulfate(2-) <=> Acetate + proton + L-homocysteine + Sulfite + Oxidized thioredoxin | cytosol | 2.5.1.49 | BN3266_RS04555 | -
cysteine synthase (Thiosulfate) | O-Acetyl-L-serine + Reduced thioredoxin + thiosulfate(2-) <=> Acetate + L-cysteine + proton + Sulfite + Oxidized thioredoxin | cytosol | 2.5.1.47 | BN3266_RS00095 | -
Cysteine Desulfhydrase | L-cysteine + Water => Hydrogen sulfide + Ammonium + Pyruvate | cytosol | 4.4.1.1 | BN3266_RS02230 | -
O-acetylhomoserine (thiol)-lyase | O-Acetyl-L-homoserine + Hydrogen sulfide => Acetate + proton + L-homocysteine | cytosol | 2.5.1.49 | BN3266_RS04555 | -
5-MethyltetrahydrofolateL-homocysteine S-methyltransferase | 5-Methyltetrahydrofolate + L-homocysteine <=> proton + L-methionine + 5,6,7,8-Tetrahydrofolate | cytosol | 2.1.1.13 | BN3266_RS10245 or BN3266_RS10235 | -
Methionine Adenosyltransferase | ATP + Water + L-methionine => S-Adenosyl-L-methionine + hydrogenphosphate + Diphosphate | cytosol | 2.5.1.6 | BN3266_RS03965 | -
L-methionine-S-oxide reductase, reversible | L-Methionine Sulfoxide + Reduced thioredoxin <=> Water + L-methionine + Oxidized thioredoxin | cytosol | 1.8.4.13, 1.8.4.14 | BN3266_RS08260 | -
cysteine synthase | O-Acetyl-L-serine + Hydrogen sulfide => Acetate + L-cysteine + proton | cytosol | 2.5.1.47 | BN3266_RS00095 | -
O-succinylhomoserine lyase (H2S), irreversible | Hydrogen sulfide + O-Succinyl-L-homoserine => proton + L-homocysteine + Succinate | cytosol | 4.2.99.9 | BN3266_RS04555 | -
S-adenosylhomocysteine nucleosidase reversible | S-Adenosyl-L-homocysteine + Water <=> Adenine + S-Ribosyl-L-homocysteine | cytosol | 3.2.2.9 | BN3266_RS06375 and BN3266_RS06375 | -
S-ribosylhomocysteine cleavage enzyme | S-Ribosyl-L-homocysteine => 4,5-dihydroxy-2,3-pentanedione + L-homocysteine | cytosol | 4.4.1.21 | BN3266_RS03455 | -
cystathionine b-lyase | L-cystathionine + Water => L-homocysteine + Ammonium + Pyruvate | cytosol | 4.4.1.8 | BN3266_RS02230 | -
homoserine O-succinyltransferase | L-homoserine + Succinyl-CoA => Coenzyme A + O-Succinyl-L-homoserine | cytosol | 2.3.1.46 | BN3266_RS03545 | -
Serine acetyltransferase (EC 2.3.1.30) | Acetyl-CoA + L-serine => O-Acetyl-L-serine + Coenzyme A | cytosol | 2.3.1.30 | BN3266_RS08935 | -
L-Serine Ammonia-Lyase Ec:4.3.1.17 | L-serine => Ammonium + Pyruvate | cytosol | 4.3.1.17 | BN3266_RS11940 and BN3266_RS11945 | -

Genes: BN3266_RS09695, BN3266_RS05410, BN3266_RS06375, BN3266_RS04555, BN3266_RS02230, BN3266_RS00095, BN3266_RS03545, BN3266_RS03965, BN3266_RS08260, BN3266_RS10245, BN3266_RS10235, BN3266_RS03455, BN3266_RS08935, BN3266_RS11940, BN3266_RS11945